Organism: Erpornis zantholeuca. Proteins placed by automatic annotation (unreviewed entries).

Sub-pathway: D-glyceraldehyde 3-phosphate and acetaldehyde from 2-deoxy-alpha-D-ribose 1-phosphate
Step 2 of 2: deoxyribose-phosphate aldolase (EC 4.1.2.4). Genes: Dera (ERPZAN_R01178, A0A7L2X8G6)
  2-deoxy-D-ribose 5-phosphate = D-glyceraldehyde 3-phosphate + acetaldehyde [RHEA:12821]

Pathway: 2-deoxy-D-ribose 1-phosphate degradation (carbohydrate degradation) in Erpornis zantholeuca.
